16bestgem Ascophyllum nodosum MALE: Reactions with no subsystem (part 2 of 13)
Organism: Ascophyllum nodosum
1065 reactions and 4010 genes.

85. RXN-20927
   a 2'-deoxyribonucleoside 5'-triphosphate + a deoxyribonucleic acid -> a deoxyribonucleic acid + 2 phosphate  (cytosol)
   Genes: (A_nodosum_M_contig332_1_1) or (A_nodosum_M_contig1056_9_3) or (A_nodosum_M_contig954_15_3) or (A_nodosum_M_contig1668_14_1) or (A_nodosum_M_contig5577_2_1) or (A_nodosum_M_contig11_43_1) or (A_nodosum_M_contig3060_4_3) or (A_nodosum_M_contig552_34_9) or (A_nodosum_M_contig21_96_1) or (A_nodosum_M_contig225_6_1) or (A_nodosum_M_contig433_42_1) or (A_nodosum_M_contig508_28_8) or (A_nodosum_M_contig45_99_2) or (A_nodosum_M_contig1197_9_1) or (A_nodosum_M_contig357_28_1 and A_nodosum_M_contig357_22_1) or (A_nodosum_M_contig305_16_2) or (A_nodosum_M_contig2186_13_2) or (A_nodosum_M_contig136_12_1 and A_nodosum_M_contig136_18_1) or (A_nodosum_M_contig40_4_2) or (A_nodosum_M_contig81_28_20) or (A_nodosum_M_contig417_6_10) or (A_nodosum_M_contig688_6_2) or (A_nodosum_M_contig327_22_5) or (A_nodosum_M_contig17_97_2) or (A_nodosum_M_contig93_24_1) or (A_nodosum_M_contig51_130_1) or (A_nodosum_M_contig1_47_2) or (A_nodosum_M_contig2445_26_2) or (A_nodosum_M_contig1653_2_2) or (A_nodosum_M_contig315_10_1) or (A_nodosum_M_contig5_99_2) or (A_nodosum_M_contig223_49_1) or (A_nodosum_M_contig2425_2_6) or (A_nodosum_M_contig1361_10_1) or (A_nodosum_M_contig24_20_1) or (A_nodosum_M_contig9691_2_1 and A_nodosum_M_contig378_66_1) or (A_nodosum_M_contig53_75_1) or (A_nodosum_M_contig10_78_88) or (A_nodosum_M_contig58_28_1) or (A_nodosum_M_contig30_45_7) or (A_nodosum_M_contig104_9_10) or (A_nodosum_M_contig1611_11_4) or (A_nodosum_M_contig378_64_1 and A_nodosum_M_contig9691_2_1 and A_nodosum_M_contig378_66_1 and A_nodosum_M_contig9691_1_1) or (A_nodosum_M_contig842_12_4) or (A_nodosum_M_contig245_38_1) or (A_nodosum_M_contig58_28_1 and A_nodosum_M_contig245_38_1) or (A_nodosum_M_contig185_20_1) or (A_nodosum_M_contig45_13_1) or (A_nodosum_M_contig10_78_88 and A_nodosum_M_contig759_11_1) or (A_nodosum_M_contig318_18_1) or (A_nodosum_M_contig664_9_1) or (A_nodosum_M_contig22_25_1 and A_nodosum_M_contig1587_1_1 and A_nodosum_M_contig363_4_1) or (A_nodosum_M_contig378_64_1 and A_nodosum_M_contig9691_1_1) or (A_nodosum_M_contig6260_1_1) or (A_nodosum_M_contig518_34_1 and A_nodosum_M_contig21_96_1) or (A_nodosum_M_contig830_42_1 and A_nodosum_M_contig623_13_1) or (A_nodosum_M_contig2473_1_1) or (A_nodosum_M_contig3621_1_1) or (A_nodosum_M_contig425_14_1) or (A_nodosum_M_contig933_2_1) or (A_nodosum_M_contig306_37_1) or (A_nodosum_M_contig8899_1_1) or (A_nodosum_M_contig1417_7_1) or (A_nodosum_M_contig2711_9_1) or (A_nodosum_M_contig967_16_1) or (A_nodosum_M_contig3963_3_1) or (A_nodosum_M_contig7728_1_1) or (A_nodosum_M_contig2725_1_1) or (A_nodosum_M_contig385_32_1) or (A_nodosum_M_contig405_5_1) or (A_nodosum_M_contig67_66_1) or (A_nodosum_M_contig476_19_1) or (A_nodosum_M_contig579_9_1) or (A_nodosum_M_contig303_13_1) or (A_nodosum_M_contig442_20_1) or (A_nodosum_M_contig2178_14_1) or (A_nodosum_M_contig2503_13_1) or (A_nodosum_M_contig3560_2_1) or (A_nodosum_M_contig3903_19_1)

86. RXN0-4961
   a deoxyribonucleic acid + H2O -> a 2'-deoxyribonucleoside 5'-monophosphate  (cytosol)
   Genes: (A_nodosum_M_contig954_15_3) or (A_nodosum_M_contig417_6_10) or (A_nodosum_M_contig11_43_1) or (A_nodosum_M_contig552_34_9) or (A_nodosum_M_contig30_45_7) or (A_nodosum_M_contig51_130_1) or (A_nodosum_M_contig5_99_2) or (A_nodosum_M_contig40_4_2)

87. DNA joinase
   a 5'-phospho-[DNA] + a [DNA]-3'-hydroxyl + NAD+ -> a deoxyribonucleic acid + AMP + β-nicotinamide D-ribonucleotide + H+  (cytosol)
   Genes: (A_nodosum_M_contig1559_10_2) or (A_nodosum_M_contig96_62_1) or (A_nodosum_M_contig2059_25_1) or (A_nodosum_M_contig1052_15_1) or (A_nodosum_M_contig207_76_1 and A_nodosum_M_contig207_79_1) or (A_nodosum_M_contig21_56_2) or (A_nodosum_M_contig1945_6_1) or (A_nodosum_M_contig68_108_1)

88. RXN-15712
   a [DNA]-3'-hydroxyl + a 5'-phospho-[DNA] + ADP -> a deoxyribonucleic acid + AMP + phosphate  (cytosol)
   Genes: (A_nodosum_M_contig96_62_1) or (A_nodosum_M_contig1052_15_1) or (A_nodosum_M_contig2059_25_1) or (A_nodosum_M_contig68_108_1) or (A_nodosum_M_contig21_56_2)

89. RXN-15713
   a [DNA]-3'-hydroxyl + a 5'-phospho-[DNA] + GTP -> a deoxyribonucleic acid + GMP + diphosphate  (cytosol)
   Genes: (A_nodosum_M_contig96_62_1) or (A_nodosum_M_contig2059_25_1) or (A_nodosum_M_contig1052_15_1) or (A_nodosum_M_contig68_108_1) or (A_nodosum_M_contig21_56_2)

90. dihydropyrimidine dehydrogenase (NAD+)
   5,6-dihydrouracil + NAD+ <-> NADH + H+ + uracil  (cytosol)
   Genes: A_nodosum_M_contig2438_8_4

91. oxidative DNA demethylase
   1-methyl-dAMP + 2-oxoglutarate + dioxygen -> dAMP + formaldehyde + succinate + CO2  (cytosol)
   Genes: (A_nodosum_M_contig516_36_1) or (A_nodosum_M_contig490_26_1) or (A_nodosum_M_contig854_34_4) or (A_nodosum_M_contig9072_1_1) or (A_nodosum_M_contig1649_1_6) or (A_nodosum_M_contig265_29_1)

92. RXN-20594
   a [histone H3] N6,N6,N6-trimethyl-L-lysine-4 + 3 2-oxoglutarate + 3 dioxygen -> a [histone H3]-L-lysine-4 + 3 succinate + 3 formaldehyde + 3 CO2  (cytosol)
   Genes: (A_nodosum_M_contig662_39_1) or (A_nodosum_M_contig511_12_2) or (A_nodosum_M_contig470_21_3)

93. RXN-20616
   3 S-adenosyl-L-methionine + a [histone H3]-L-lysine-4 -> 3 S-adenosyl-L-homocysteine + 3 H+ + a [histone H3] N6,N6,N6-trimethyl-L-lysine-4  (cytosol)
   Genes: (A_nodosum_M_contig385_8_1) or (A_nodosum_M_contig12_34_1) or (A_nodosum_M_contig1098_16_3) or (A_nodosum_M_contig27_65_2) or (A_nodosum_M_contig4705_1_1 and A_nodosum_M_contig1530_5_1 and A_nodosum_M_contig238_1_3) or (A_nodosum_M_contig1005_7_2) or (A_nodosum_M_contig330_12_1) or (A_nodosum_M_contig302_20_1) or (A_nodosum_M_contig9559_2_2) or (A_nodosum_M_contig134_8_1) or (A_nodosum_M_contig121_17_4) or (A_nodosum_M_contig116_32_1) or (A_nodosum_M_contig1719_5_2) or (A_nodosum_M_contig3144_2_1) or (A_nodosum_M_contig1167_3_6) or (A_nodosum_M_contig922_30_1) or (A_nodosum_M_contig1382_32_1) or (A_nodosum_M_contig1412_3_24) or (A_nodosum_M_contig749_33_5) or (A_nodosum_M_contig1639_23_1) or (A_nodosum_M_contig922_30_1 and A_nodosum_M_contig879_16_90 and A_nodosum_M_contig879_16_241) or (A_nodosum_M_contig1675_12_2) or (A_nodosum_M_contig358_31_2) or (A_nodosum_M_contig41_45_1) or (A_nodosum_M_contig1_107_1) or (A_nodosum_M_contig37_44_1) or (A_nodosum_M_contig12_29_1) or (A_nodosum_M_contig786_6_2) or (A_nodosum_M_contig3927_1_1) or (A_nodosum_M_contig904_4_1) or (A_nodosum_M_contig98_41_17) or (A_nodosum_M_contig435_28_2) or (A_nodosum_M_contig78_5_2) or (A_nodosum_M_contig287_46_4) or (A_nodosum_M_contig40_17_4 and A_nodosum_M_contig266_27_1) or (A_nodosum_M_contig425_10_3) or (A_nodosum_M_contig173_77_1) or (A_nodosum_M_contig879_16_241) or (A_nodosum_M_contig662_43_1) or (A_nodosum_M_contig1_24_7) or (A_nodosum_M_contig1_38_5) or (A_nodosum_M_contig1360_13_1) or (A_nodosum_M_contig209_36_2) or (A_nodosum_M_contig254_37_1) or (A_nodosum_M_contig56_86_4) or (A_nodosum_M_contig192_7_1) or (A_nodosum_M_contig34_66_2) or (A_nodosum_M_contig2990_4_34) or (A_nodosum_M_contig879_16_90 and A_nodosum_M_contig879_16_241) or (A_nodosum_M_contig1156_14_1) or (A_nodosum_M_contig1096_23_1) or (A_nodosum_M_contig652_20_2) or (A_nodosum_M_contig1250_9_34) or (A_nodosum_M_contig1150_5_1 and A_nodosum_M_contig3744_1_1 and A_nodosum_M_contig8965_1_1 and A_nodosum_M_contig50_70_3 and A_nodosum_M_contig582_6_1 and A_nodosum_M_contig4674_1_1 and A_nodosum_M_contig177_4_2) or (A_nodosum_M_contig742_9_1) or (A_nodosum_M_contig14_65_1) or (A_nodosum_M_contig14735_2_1) or (A_nodosum_M_contig97_55_1) or (A_nodosum_M_contig189_58_8) or (A_nodosum_M_contig5213_6_1) or (A_nodosum_M_contig490_11_1) or (A_nodosum_M_contig1187_1_1) or (A_nodosum_M_contig1310_16_1)

94. RXN-21233
   an N1-methyladenine in RNA + 2-oxoglutarate + dioxygen -> an adenine in RNA + CO2 + formaldehyde + succinate  (cytosol)
   Genes: A_nodosum_M_contig9072_1_1

95. RXN-21235
   an N3-methylcytosine in RNA + 2-oxoglutarate + dioxygen -> a cytosine in RNA + CO2 + formaldehyde + succinate + H+  (cytosol)
   Genes: A_nodosum_M_contig9072_1_1

96. RXN-21858
   L-kynurenine + 2-oxoglutarate -> kynurenate + L-glutamate + H2O + H+  (cytosol)
   Genes: (A_nodosum_M_contig207_27_2) or (A_nodosum_M_contig1209_8_2) or (A_nodosum_M_contig568_18_4)

97. L-glutamate:tRNAGlx ligase (AMP-forming)
   L-glutamate + a tRNAGlx + ATP -> an L-glutamyl-[tRNAGlx] + diphosphate + AMP  (cytosol)
   Genes: A_nodosum_M_contig543_27_1

98. RXN-20406
   L-glutamate + L-alanine + ATP -> γ-L-glutamyl-D-alanine + ADP + phosphate + H+  (cytosol)
   Genes: (A_nodosum_M_contig532_1_3) or (A_nodosum_M_contig510_6_2) or (A_nodosum_M_contig532_1_3 and A_nodosum_M_contig510_6_2)

99. glutamate formimidoyltransferase
   a (6S)-5-formyltetrahydrofolate + L-glutamate -> N-formyl-L-glutamate + a tetrahydrofolate + H+  (cytosol)
   Genes: A_nodosum_M_contig52_16_1

100. 10-formyltetrahydrofolate:NADP+ oxidoreductase
   an N10-formyltetrahydrofolate + H2O + NADP+ <-> a tetrahydrofolate + CO2 + NADPH + H+  (cytosol)
   Genes: A_nodosum_M_contig409_21_1

101. RXN-6341
   a (6S)-5-formyltetrahydrofolate + ATP + L-glutamate -> a (6S)-5-formyltetrahydrofolate + ADP + phosphate  (cytosol)
   Genes: (A_nodosum_M_contig1181_18_1 and A_nodosum_M_contig1139_34_1 and A_nodosum_M_contig3221_15_1 and A_nodosum_M_contig5281_10_1 and A_nodosum_M_contig4260_2_1 and A_nodosum_M_contig5033_13_1) or (A_nodosum_M_contig989_13_1) or (A_nodosum_M_contig2737_5_2 and A_nodosum_M_contig1723_4_4) or (A_nodosum_M_contig296_2_1) or (A_nodosum_M_contig1254_7_1) or (A_nodosum_M_contig7496_1_1 and A_nodosum_M_contig422_28_2 and A_nodosum_M_contig7496_2_1) or (A_nodosum_M_contig1674_29_2) or (A_nodosum_M_contig910_24_1) or (A_nodosum_M_contig7496_2_1) or (A_nodosum_M_contig4260_2_1 and A_nodosum_M_contig1139_34_1 and A_nodosum_M_contig1181_18_1 and A_nodosum_M_contig5281_10_1) or (A_nodosum_M_contig7496_1_1 and A_nodosum_M_contig7496_2_1) or (A_nodosum_M_contig1181_18_1 and A_nodosum_M_contig1139_34_1 and A_nodosum_M_contig5281_10_1 and A_nodosum_M_contig4260_2_1 and A_nodosum_M_contig5033_13_1) or (A_nodosum_M_contig8076_3_1)

102. RXN-21859
   3-hydroxy-L-kynurenine + 2-oxoglutarate -> xanthurenate + L-glutamate + H2O  (cytosol)
   Genes: (A_nodosum_M_contig207_27_2) or (A_nodosum_M_contig1209_8_2) or (A_nodosum_M_contig568_18_4)

103. RXN0-7090
   a [50S ribosomal subunit protein L16]-L-arginine81 + 2-oxoglutarate + dioxygen -> a [50S ribosomal subunit protein L16]-(3R)-3-hydroxy-L-arginine81 + succinate + CO2  (cytosol)
   Genes: A_nodosum_M_contig62_62_1

104. oxidative DNA demethylase
   1-methyl-dATP + 2-oxoglutarate + dioxygen -> dATP + formaldehyde + succinate + CO2  (cytosol)
   Genes: (A_nodosum_M_contig9072_1_1) or (A_nodosum_M_contig1649_1_6) or (A_nodosum_M_contig516_36_1) or (A_nodosum_M_contig490_26_1) or (A_nodosum_M_contig854_34_4) or (A_nodosum_M_contig265_29_1)

105. RXN-14195
   dATP + 2 H2O -> 2 H+ + dAMP + 2 phosphate  (cytosol)
   Genes: A_nodosum_M_contig1198_2_1 and A_nodosum_M_contig1124_5_2

106. RXN-14290
   dATP + 2 hydroxyl radical -> 2-hydroxy-dATP + H2O  (cytosol)

107. (2'-deoxy) ribonucleoside 5'-triphosphate pyrophosphohydrolase
   2-hydroxy-dATP + H2O -> 2-hydroxy-dAMP + diphosphate + H+  (cytosol)
   Genes: A_nodosum_M_contig96_49_2

108. oxidative DNA demethylase
   N1-methyladenine + dioxygen + 2-oxoglutarate -> adenine + CO2 + formaldehyde + succinate  (cytosol)
   Genes: (A_nodosum_M_contig490_26_1) or (A_nodosum_M_contig854_34_4) or (A_nodosum_M_contig1649_1_6) or (A_nodosum_M_contig9072_1_1) or (A_nodosum_M_contig516_36_1) or (A_nodosum_M_contig265_29_1)

109. RXN-15139
   adenine + 2 hydroxyl radical -> isoguanine + H2O  (cytosol)

110. oxidative DNA demethylase
   an N1-ethyladenine in DNA + 2-oxoglutarate + dioxygen -> an adenine in DNA + acetaldehyde + succinate + CO2  (cytosol)
   Genes: (A_nodosum_M_contig9072_1_1) or (A_nodosum_M_contig1649_1_6) or (A_nodosum_M_contig490_26_1) or (A_nodosum_M_contig516_36_1) or (A_nodosum_M_contig854_34_4) or (A_nodosum_M_contig265_29_1)

111. Thymine,2-oxoglutarate:oxygen oxidoreductase (7-hydroxylating)
   thymine + 2-oxoglutarate + dioxygen -> 5-hydroxymethyluracil + succinate + CO2  (cytosol)
   Genes: A_nodosum_M_contig57_66_1 and A_nodosum_M_contig57_65_1

112. cholesterol 25-hydroxylase
   cholesterol + a reduced two electron carrier + dioxygen -> 25-hydroxycholesterol + an oxidized electron carrier + H2O  (cytosol)
   Genes: predicted_SJ11479_vs_A-nodosum_M_contig25

113. (25R)-3alpha,7alpha,12alpha-trihydroxy-5beta-cholestan-26-oyl-CoA:acceptor 24-oxidoreductase (24R-hydroxylating)
   (25R)-3α,7α,12α-trihydroxy-5β-cholestanoyl-CoA + H2O + an oxidized electron carrier <-> (24R,25R)-3α,7α,12α,24-tetrahydroxy-5β-cholestanoyl CoA + a reduced two electron carrier  (cytosol)
   Genes: (A_nodosum_M_contig1454_8_2) or (A_nodosum_M_contig1171_55_3)

114. (13,14)-all-trans-retinol saturase
   all-trans-retinol + a reduced two electron carrier -> all-trans-13,14-dihydroretinol + an oxidized electron carrier  (cytosol)
   Genes: A_nodosum_M_contig934_16_8

115. CBOR
   an oxidized electron carrier + β-D-cellobiose <-> a reduced two electron carrier + cellobiono-1,5-lactone  (cytosol)
   Genes: (A_nodosum_M_contig173_84_2) or (A_nodosum_M_contig204_10_1) or (A_nodosum_M_contig96_65_1)

116. NADPH dehydrogenase
   NADPH + an oxidized electron carrier + H+ <-> NADP+ + a reduced two electron carrier  (cytosol)
   Genes: (A_nodosum_M_contig4_134_4) or (A_nodosum_M_contig968_5_1) or (A_nodosum_M_contig539_3_2 and A_nodosum_M_contig539_5_1) or (A_nodosum_M_contig2_26_1 and A_nodosum_M_contig4_134_4) or (A_nodosum_M_contig1175_15_2) or (A_nodosum_M_contig1038_20_1 and A_nodosum_M_contig140_8_1 and A_nodosum_M_contig6303_8_1 and A_nodosum_M_contig3945_15_1 and A_nodosum_M_contig7469_6_1)

117. RXN-16820
   a uridine34 in tRNA + a [protein]-S-sulfanyl-L-cysteine + ATP + a reduced two electron carrier -> a 2-thiouridine34 in tRNA + a [protein]-L-cysteine + AMP + diphosphate + an oxidized electron carrier + H+  (cytosol)
   Genes: (A_nodosum_M_contig359_16_1) or (A_nodosum_M_contig7_52_2)

118. 15-cis-phytoene:acceptor oxidoreductase (3,4-didehydrolycopene-forming)
   15-cis-phytoene + 5 an oxidized electron carrier -> all-trans-3,4-didehydrolycopene + 5 a reduced two electron carrier  (cytosol)
   Genes: A_nodosum_M_contig774_8_1

119. RXN-20037
   L-cysteine + a carboxy-adenylated-[ThiS sulfur-carrier protein] + a reduced two electron carrier -> L-alanine + a thiocarboxylated-[ThiS sulfur-carrier protein] + AMP + an oxidized electron carrier + 2 H+  (cytosol)
   Genes: (A_nodosum_M_contig2626_2_3) or (A_nodosum_M_contig2390_1_1 and A_nodosum_M_contig6439_1_3 and A_nodosum_M_contig2390_3_1 and A_nodosum_M_contig2390_2_1) or (A_nodosum_M_contig622_2_1 and A_nodosum_M_contig188_12_1 and A_nodosum_M_contig115_39_1 and A_nodosum_M_contig115_49_1) or (A_nodosum_M_contig132_32_4) or (A_nodosum_M_contig209_10_1) or (A_nodosum_M_contig1447_21_1) or (A_nodosum_M_contig2390_1_1 and A_nodosum_M_contig6439_1_3) or (A_nodosum_M_contig188_12_1 and A_nodosum_M_contig115_39_1 and A_nodosum_M_contig115_49_1 and A_nodosum_M_contig132_32_4 and A_nodosum_M_contig622_2_1 and A_nodosum_M_contig6747_4_1)

120. RXN-21548
   MoO2-molybdopterin cofactor + L-cysteine + a reduced two electron carrier -> Mo(O)(S)-molybdopterin cofactor + L-alanine + H2O + an oxidized electron carrier  (cytosol)
   Genes: (A_nodosum_M_contig90_49_1) or (A_nodosum_M_contig1792_1_1) or (A_nodosum_M_contig229_45_1) or (A_nodosum_M_contig90_49_1 and A_nodosum_M_contig229_45_1)

121. catalase-peroxidase
   a reduced two electron carrier + hydrogen peroxide -> an oxidized electron carrier + 2 H2O  (cytosol)
   Genes: (A_nodosum_M_contig1260_1_1 and A_nodosum_M_contig2240_1_2 and A_nodosum_M_contig5022_5_2 and A_nodosum_M_contig1260_7_1 and A_nodosum_M_contig336_6_2 and A_nodosum_M_contig37_30_2 and A_nodosum_M_contig2762_1_1 and A_nodosum_M_contig336_20_1 and A_nodosum_M_contig336_11_4 and A_nodosum_M_contig2762_2_1 and A_nodosum_M_contig6034_1_1 and A_nodosum_M_contig1260_2_1 and A_nodosum_M_contig5022_1_2 and A_nodosum_M_contig418_1_1 and A_nodosum_M_contig2240_3_1) or (A_nodosum_M_contig1883_1_1) or (A_nodosum_M_contig1260_1_1 and A_nodosum_M_contig2240_1_2 and A_nodosum_M_contig5022_5_2 and A_nodosum_M_contig1260_7_1 and A_nodosum_M_contig336_6_2 and A_nodosum_M_contig2762_1_1 and A_nodosum_M_contig37_30_2 and A_nodosum_M_contig336_20_1 and A_nodosum_M_contig2240_3_1 and A_nodosum_M_contig336_11_4 and A_nodosum_M_contig2762_2_1 and A_nodosum_M_contig6034_1_1 and A_nodosum_M_contig1260_2_1 and A_nodosum_M_contig5022_1_2 and A_nodosum_M_contig418_1_1 and A_nodosum_M_contig1883_1_1) or (A_nodosum_M_contig418_1_1) or (A_nodosum_M_contig6034_1_1) or (A_nodosum_M_contig1260_1_1 and A_nodosum_M_contig1260_2_1) or (A_nodosum_M_contig1260_7_1) or (A_nodosum_M_contig336_6_2 and A_nodosum_M_contig336_20_1) or (A_nodosum_M_contig336_11_4) or (A_nodosum_M_contig2240_1_2 and A_nodosum_M_contig5022_5_2 and A_nodosum_M_contig2762_1_1 and A_nodosum_M_contig2762_2_1 and A_nodosum_M_contig5022_1_2 and A_nodosum_M_contig2240_3_1) or (A_nodosum_M_contig37_30_2)

122. selenate reductase
   selenate + a reduced two electron carrier -> selenite + H2O + an oxidized electron carrier  (cytosol)
   Genes: (A_nodosum_M_contig5677_1_1 and A_nodosum_M_contig1254_6_1) or (A_nodosum_M_contig187_21_1) or (A_nodosum_M_contig11_62_1 and A_nodosum_M_contig11_65_1 and A_nodosum_M_contig11_59_2)

123. RXN0-5063
   2 S-adenosyl-L-methionine + N6-(3-methylbut-2-en-1-yl)-adenosine37 in tRNA + a sulfurated + a reduced two electron carrier -> 2-(methylsulfanyl)-N6-prenyladenosine37 in tRNA + S-adenosyl-L-homocysteine + an unsulfurated + 5'-deoxyadenosine + L-methionine + an oxidized electron carrier + 2 H+  (cytosol)
   Genes: A_nodosum_M_contig1219_10_2

124. L-methionine S-oxide reductase (H2O2)
   L-methionine + hydrogen peroxide -> L-methionine S-oxide + H2O  (cytosol)

125. RXN0-6948
   L-methionine + acetyl-CoA -> N-acetyl-L-methionine + CoA + H+  (cytosol)
   Genes: (A_nodosum_M_contig616_17_3) or (A_nodosum_M_contig2092_8_5) or (A_nodosum_M_contig50_21_1) or (A_nodosum_M_contig36_45_1) or (A_nodosum_M_contig1832_25_1 and A_nodosum_M_contig1832_26_1) or (A_nodosum_M_contig1832_26_1) or (A_nodosum_M_contig1832_25_1)

126. RXN0-7187
   L-methionine + hydrogen peroxide -> H2O + L-methionine-(S)-S-oxide  (cytosol)

127. L-methionine:thioredoxin-disulfide S-oxidoreductase
   L-methionine-(S)-S-oxide + a reduced thioredoxin -> L-methionine + an oxidized thioredoxin + H2O  (cytosol)
   Genes: (A_nodosum_M_contig440_28_2 and A_nodosum_M_contig144_29_1 and A_nodosum_M_contig821_17_3 and A_nodosum_M_contig2761_5_1) or (A_nodosum_M_contig440_28_2) or (A_nodosum_M_contig2761_5_1) or (A_nodosum_M_contig144_29_1) or (A_nodosum_M_contig88_42_1) or (A_nodosum_M_contig1073_22_4)

128. RXN0-7188
   L-methionine + hydrogen peroxide -> L-methionine-(R)-S-oxide + H2O  (cytosol)

129. 6-O-methylguanine-DNA methyltransferase
   an O6-methylguanine in DNA + a [protein]-L-cysteine -> a guanine in DNA + a [protein]-S-methyl-L-cysteine  (cytosol)
   Genes: (A_nodosum_M_contig653_26_1) or (A_nodosum_M_contig643_13_3)

130. RXN-14554
   palmitoyl-CoA + a [protein]-L-cysteine -> a [protein]-S-palmitoyl-L-cysteine + CoA  (cytosol)
   Genes: (A_nodosum_M_contig308_24_2) or (A_nodosum_M_contig1493_6_1) or (A_nodosum_M_contig2557_9_1 and A_nodosum_M_contig3250_3_5) or (A_nodosum_M_contig3800_5_1 and A_nodosum_M_contig322_16_1) or (A_nodosum_M_contig790_15_1 and A_nodosum_M_contig15_115_1) or (A_nodosum_M_contig549_14_1) or (A_nodosum_M_contig845_7_3) or (A_nodosum_M_contig7134_1_1) or (A_nodosum_M_contig44_37_2) or (A_nodosum_M_contig1455_1_1) or (A_nodosum_M_contig447_12_2) or (A_nodosum_M_contig759_54_1) or (A_nodosum_M_contig9_88_2) or (A_nodosum_M_contig185_28_1) or (A_nodosum_M_contig1992_15_1) or (A_nodosum_M_contig228_55_2) or (A_nodosum_M_contig103_19_2) or (A_nodosum_M_contig2626_9_3) or (A_nodosum_M_contig178_62_2) or (A_nodosum_M_contig825_10_7) or (A_nodosum_M_contig174_64_2)

131. RXN-17633
   methylglyoxal + a [protein]-L-cysteine -> an S-(1-hydroxy-2-oxopropyl)-[protein]-L-cysteine  (cytosol)

132. RXN-17634
   an S-(1-hydroxy-2-oxopropyl)-[protein]-L-cysteine + H2O -> a [protein]-L-cysteine + (R)-lactate + H+  (cytosol)
   Genes: (A_nodosum_M_contig219_3_1) or (A_nodosum_M_contig1685_15_4) or (A_nodosum_M_contig1064_2_1)

133. RXN-22604
   (R)-lactate + H+ <-> (R)-lactic acid  (cytosol)

134. LacR
   (R)-lactic acid <-> (S)-lactic acid  (cytosol)

135. RXN-17824
   an O4-methylthymine in DNA + a [protein]-L-cysteine -> a thymine in DNA + a [protein]-S-methyl-L-cysteine  (cytosol)
   Genes: (A_nodosum_M_contig653_26_1) or (A_nodosum_M_contig643_13_3)

136. RXN0-7230
   an electron-transfer quinone + choline -> an electron-transfer quinol + betaine aldehyde  (cytosol)
   Genes: (A_nodosum_M_contig119_25_1) or (A_nodosum_M_contig173_84_2)

137. RXN-14819
   D-glucopyranose 6-phosphate + NAD(P)+ -> 6-phospho D-glucono-1,5-lactone + NAD(P)H + H+  (cytosol)
   Genes: (A_nodosum_M_contig449_14_3) or (A_nodosum_M_contig35_86_2) or (A_nodosum_M_contig820_3_2) or (A_nodosum_M_contig1389_5_2)

138. nitric oxide dioxygenase
   2 nitric oxide + 2 dioxygen + NAD(P)H -> 2 nitrate + NAD(P)+ + H+  (cytosol)
   Genes: (A_nodosum_M_contig10_159_1) or (A_nodosum_M_contig366_39_1) or (A_nodosum_M_contig1543_1_8) or (A_nodosum_M_contig366_41_1 and A_nodosum_M_contig366_39_1 and A_nodosum_M_contig366_40_1) or (A_nodosum_M_contig366_40_1) or (A_nodosum_M_contig366_41_1) or (A_nodosum_M_contig1490_9_1)

139. NAD(P)H oxidase H2O2-forming
   NAD(P)H + H+ + dioxygen -> NAD(P)+ + hydrogen peroxide  (cytosol)
   Genes: (A_nodosum_M_contig5677_1_1 and A_nodosum_M_contig1254_6_1) or (A_nodosum_M_contig17_34_4) or (A_nodosum_M_contig340_30_1) or (A_nodosum_M_contig187_21_1) or (A_nodosum_M_contig1265_26_1) or (A_nodosum_M_contig6155_1_1 and A_nodosum_M_contig542_1_1 and A_nodosum_M_contig2836_11_1 and A_nodosum_M_contig20_17_1 and A_nodosum_M_contig2018_8_1 and A_nodosum_M_contig2018_5_1 and A_nodosum_M_contig20_24_1 and A_nodosum_M_contig20_12_4 and A_nodosum_M_contig982_20_1 and A_nodosum_M_contig982_21_8 and A_nodosum_M_contig2018_7_1) or (A_nodosum_M_contig2248_5_1 and A_nodosum_M_contig977_9_1) or (A_nodosum_M_contig3615_1_1)

140. reduced-riboflavin:NADP+ oxidoreductase
   riboflavin + NAD(P)H + 2 H+ -> reduced riboflavin + NAD(P)+  (cytosol)
   Genes: A_nodosum_M_contig59_32_1

141. Dus1p
   NAD(P)H + H+ + a uracil16 in tRNA -> a 5,6-dihydrouracil16 in tRNA + NAD(P)+  (cytosol)
   Genes: (A_nodosum_M_contig842_16_1) or (A_nodosum_M_contig69_96_2 and A_nodosum_M_contig7036_2_1) or (A_nodosum_M_contig1457_9_3) or (A_nodosum_M_contig4_170_2) or (A_nodosum_M_contig731_3_3) or (A_nodosum_M_contig181_53_6) or (A_nodosum_M_contig69_96_2) or (A_nodosum_M_contig7036_2_1)

142. Dus1p
   a uracil17 in tRNA + NAD(P)H + H+ -> a 5,6-dihydrouracil17 in tRNA + NAD(P)+  (cytosol)
   Genes: (A_nodosum_M_contig1457_9_3) or (A_nodosum_M_contig731_3_3) or (A_nodosum_M_contig842_16_1) or (A_nodosum_M_contig69_96_2 and A_nodosum_M_contig7036_2_1) or (A_nodosum_M_contig4_170_2) or (A_nodosum_M_contig7036_2_1) or (A_nodosum_M_contig181_53_6) or (A_nodosum_M_contig69_96_2)

143. Dus2p
   a uracil20 in tRNA + NAD(P)H + H+ -> a 5,6-dihydrouracil20 in tRNA + NAD(P)+  (cytosol)
   Genes: (A_nodosum_M_contig80_45_1) or (A_nodosum_M_contig4_170_2)

144. Dus3p
   a uracil47 in tRNA + NAD(P)H + H+ -> a 5,6-dihydrouracil47 in tRNA + NAD(P)+  (cytosol)
   Genes: (A_nodosum_M_contig656_8_2) or (A_nodosum_M_contig185_50_2) or (A_nodosum_M_contig188_22_4)

145. Dus4p
   a uracil20a in tRNA + NAD(P)H + H+ -> a 5,6-dihydrouracil20a in tRNA + NAD(P)+  (cytosol)
   Genes: A_nodosum_M_contig842_16_1

146. Dus4p
   a uracil20b in tRNA + NAD(P)H + H+ -> a 5,6-dihydrouracil20b in tRNA + NAD(P)+  (cytosol)
   Genes: A_nodosum_M_contig842_16_1

147. Squalene synthase
   2 (2E,6E)-farnesyl diphosphate + NAD(P)H + H+ -> squalene + 2 diphosphate + NAD(P)+  (cytosol)
   Genes: (A_nodosum_M_contig130_33_2) or (A_nodosum_M_contig168_15_1)

148. RXN-18345
   biliverdin-IX β + NAD(P)H + H+ -> bilirubin-IX β + NAD(P)+  (cytosol)
   Genes: A_nodosum_M_contig124_45_1

149. RXN66-546
   (3R,5S)-3-hydroxy-1-pyrroline-5-carboxylate + 2 H+ + NAD(P)H -> trans-4-hydroxy-L-proline + NAD(P)+  (cytosol)
   Genes: (A_nodosum_M_contig539_19_1) or (A_nodosum_M_contig934_13_2)

150. RXN-21228
   glycolyl-CoA + H2O + oxaloacetate -> 1,2-dihydroxypropane-1,2,3-tricarboxylate + CoA + H+  (cytosol)
   Genes: A_nodosum_M_contig1368_13_1

151. RXN-18092
   glutathione + glycyl-glycine -> γ-L-glutamyl-glycylglycine + L-cysteinylglycine  (cytosol)
   Genes: A_nodosum_M_contig21_53_1

152. RXN-18402
   2-(glutathion-S-yl)-hydroquinone + glutathione -> hydroquinone + glutathione disulfide  (cytosol)
   Genes: (A_nodosum_M_contig1812_10_2) or (A_nodosum_M_contig1611_2_1)

153. RXN-19611
   2,2-dichloroacetate + glutathione -> S-(2-chlorocarboxymethyl)-glutathione + chloride + H+  (cytosol)
   Genes: (A_nodosum_M_contig123_25_2) or (A_nodosum_M_contig53_14_1) or (A_nodosum_M_contig2912_6_2) or (A_nodosum_M_contig8346_1_1 and A_nodosum_M_contig2495_14_1 and A_nodosum_M_contig10484_1_1 and A_nodosum_M_contig2798_2_2) or (A_nodosum_M_contig234_39_1) or (A_nodosum_M_contig15_17_1) or (A_nodosum_M_contig142_1_1 and A_nodosum_M_contig71_61_1 and A_nodosum_M_contig71_52_1 and A_nodosum_M_contig71_7_1 and A_nodosum_M_contig191_2_1 and A_nodosum_M_contig23_114_2 and A_nodosum_M_contig71_69_1 and A_nodosum_M_contig7267_1_1 and A_nodosum_M_contig218_38_1 and A_nodosum_M_contig191_8_2 and A_nodosum_M_contig2288_1_1 and A_nodosum_M_contig71_1_1) or (A_nodosum_M_contig94_73_2) or (A_nodosum_M_contig51_119_1) or (A_nodosum_M_contig9559_2_2) or (A_nodosum_M_contig132_30_1) or (A_nodosum_M_contig1279_4_1) or (A_nodosum_M_contig3950_6_1) or (A_nodosum_M_contig218_38_1 and A_nodosum_M_contig191_2_1 and A_nodosum_M_contig191_8_2) or (A_nodosum_M_contig40_13_2) or (A_nodosum_M_contig142_1_1 and A_nodosum_M_contig2288_1_1 and A_nodosum_M_contig7267_1_1) or (A_nodosum_M_contig61_34_1) or (A_nodosum_M_contig193_23_2) or (A_nodosum_M_contig71_52_1 and A_nodosum_M_contig71_61_1 and A_nodosum_M_contig23_114_2 and A_nodosum_M_contig71_69_1 and A_nodosum_M_contig71_7_1 and A_nodosum_M_contig71_1_1) or (A_nodosum_M_contig257_22_1) or (A_nodosum_M_contig71_61_1) or (A_nodosum_M_contig191_8_2) or (A_nodosum_M_contig191_2_1) or (A_nodosum_M_contig2495_14_1) or (A_nodosum_M_contig8346_1_1 and A_nodosum_M_contig10484_1_1 and A_nodosum_M_contig2798_2_2) or (A_nodosum_M_contig71_7_1) or (A_nodosum_M_contig71_52_1) or (A_nodosum_M_contig71_69_1) or (A_nodosum_M_contig142_1_1) or (A_nodosum_M_contig1611_2_1) or (A_nodosum_M_contig830_9_1) or (A_nodosum_M_contig1812_10_2) or (A_nodosum_M_contig50_50_1) or (A_nodosum_M_contig8_70_5) or (A_nodosum_M_contig123_25_2 and A_nodosum_M_contig40_13_2) or (A_nodosum_M_contig1175_23_1) or (A_nodosum_M_contig1640_2_3) or (A_nodosum_M_contig224_3_1) or (A_nodosum_M_contig1640_1_1) or (A_nodosum_M_contig2288_1_1) or (A_nodosum_M_contig607_11_1 and A_nodosum_M_contig2130_3_1 and A_nodosum_M_contig1912_4_1 and A_nodosum_M_contig1170_5_1 and A_nodosum_M_contig3071_5_1 and A_nodosum_M_contig5743_1_1 and A_nodosum_M_contig8919_2_1 and A_nodosum_M_contig607_4_1 and A_nodosum_M_contig3101_3_1 and A_nodosum_M_contig4807_1_1 and A_nodosum_M_contig1516_10_1 and A_nodosum_M_contig138_24_1 and A_nodosum_M_contig4555_3_1 and A_nodosum_M_contig570_9_2 and A_nodosum_M_contig138_11_1 and A_nodosum_M_contig1433_1_1 and A_nodosum_M_contig1196_3_1 and A_nodosum_M_contig3021_1_1 and A_nodosum_M_contig2086_7_1 and A_nodosum_M_contig881_7_1 and A_nodosum_M_contig1772_1_1 and A_nodosum_M_contig460_22_1 and A_nodosum_M_contig2441_19_1 and A_nodosum_M_contig138_16_1 and A_nodosum_M_contig818_6_1 and A_nodosum_M_contig3272_8_1 and A_nodosum_M_contig460_19_1 and A_nodosum_M_contig1170_6_1)

154. chloride transmembrane transporter
   chloride [cytosol] + H2O [cytosol] + ATP [cytosol] -> chloride [extracellular] + phosphate [cytosol] + H+ [cytosol] + ADP [cytosol]
   Genes: (A_nodosum_M_contig390_1_3) or (A_nodosum_M_contig30_29_2) or (A_nodosum_M_contig6280_1_1 and A_nodosum_M_contig6280_2_1 and A_nodosum_M_contig706_17_1) or (A_nodosum_M_contig4050_14_1) or (A_nodosum_M_contig821_18_1) or (A_nodosum_M_contig254_35_1) or (A_nodosum_M_contig485_16_2) or (A_nodosum_M_contig917_11_1) or (A_nodosum_M_contig28_51_2) or (A_nodosum_M_contig8241_9_1 and A_nodosum_M_contig7757_29_1 and A_nodosum_M_contig8241_8_1 and A_nodosum_M_contig2633_3_1 and A_nodosum_M_contig5299_31_1) or (A_nodosum_M_contig164_44_1 and A_nodosum_M_contig15_139_1) or (A_nodosum_M_contig9786_1_1 and A_nodosum_M_contig1931_9_3) or (A_nodosum_M_contig285_37_1) or (A_nodosum_M_contig1383_18_1) or (A_nodosum_M_contig2633_3_1 and A_nodosum_M_contig8241_9_1) or (A_nodosum_M_contig917_13_1) or (A_nodosum_M_contig166_24_1) or (A_nodosum_M_contig1_66_1) or (A_nodosum_M_contig263_5_2) or (A_nodosum_M_contig105_81_3) or (A_nodosum_M_contig3325_1_1 and A_nodosum_M_contig280_5_2) or (A_nodosum_M_contig90_46_1) or (A_nodosum_M_contig696_34_1) or (A_nodosum_M_contig58_44_3) or (A_nodosum_M_contig234_39_1) or (A_nodosum_M_contig7757_31_1) or (A_nodosum_M_contig8241_7_1) or (A_nodosum_M_contig5299_29_1)

155. intracellularly ATP-gated chloride channel
   chloride [cytosol] + ATP [cytosol] + H2O [cytosol] <-> chloride [extracellular] + ADP [cytosol] + phosphate [cytosol] + H+ [cytosol]
   Genes: (A_nodosum_M_contig917_13_1) or (A_nodosum_M_contig254_35_1) or (A_nodosum_M_contig166_24_1)

156. CPO
   an organic molecule + chloride + hydrogen peroxide + H+ -> an organochlorine compound + 2 H2O  (cytosol)
   Genes: A_nodosum_M_contig1877_26_1 and A_nodosum_M_contig7470_1_1

157. RXN-19612
   S-(2-chlorocarboxymethyl)-glutathione + H2O -> chloride + glyoxylate + glutathione + H+  (cytosol)

158. protein-disulfide reductase (glutathione)
   2 glutathione + S-sulfo-L-cysteine -> glutathione disulfide + L-cysteine + sulfite + H+  (cytosol)
   Genes: A_nodosum_M_contig8159_1_1

159. RXN-8315
   H+ + sulfite <-> hydrogensulfite  (cytosol)

160. RXN-20693
   2 glutathione + an organic hydroperoxide -> glutathione disulfide + H2O + an alcohol  (cytosol)
   Genes: (A_nodosum_M_contig842_6_1) or (A_nodosum_M_contig1911_10_2) or (A_nodosum_M_contig810_14_1) or (A_nodosum_M_contig5044_2_3 and A_nodosum_M_contig178_61_1 and A_nodosum_M_contig6128_1_5) or (A_nodosum_M_contig3871_15_1) or (A_nodosum_M_contig6128_1_5) or (A_nodosum_M_contig539_35_1) or (A_nodosum_M_contig178_61_1) or (A_nodosum_M_contig5044_2_3 and A_nodosum_M_contig6128_1_5 and A_nodosum_M_contig178_61_1 and A_nodosum_M_contig501_27_1 and A_nodosum_M_contig842_6_1) or (A_nodosum_M_contig647_9_1) or (A_nodosum_M_contig3221_20_1) or (A_nodosum_M_contig2489_30_1) or (A_nodosum_M_contig5044_2_3 and A_nodosum_M_contig501_34_1 and A_nodosum_M_contig501_27_1 and A_nodosum_M_contig178_61_1 and A_nodosum_M_contig6128_1_5 and A_nodosum_M_contig6632_1_1 and A_nodosum_M_contig842_6_1) or (A_nodosum_M_contig97_11_2) or (A_nodosum_M_contig5044_2_3 and A_nodosum_M_contig6128_1_5) or (A_nodosum_M_contig455_7_1 and A_nodosum_M_contig97_11_2) or (A_nodosum_M_contig1615_21_1) or (A_nodosum_M_contig455_7_1) or (A_nodosum_M_contig308_35_4)

161. RXN0-7010
   glutathione + 6-(glutathion-S-yl)-2-methylhydroquinone -> toluquinol + glutathione disulfide  (cytosol)
   Genes: (A_nodosum_M_contig1812_10_2) or (A_nodosum_M_contig1611_2_1)

162. rxn03702
   2,3,5,6-tetrachlorohydroquinone + 2 glutathione -> 2,3,6-trichlorohydroquinone + chloride + glutathione disulfide  (cytosol)
   Genes: (A_nodosum_M_contig1812_10_2) or (A_nodosum_M_contig1611_2_1)

163. rxn03703
   2,3,6-trichlorohydroquinone + 2 glutathione -> 2,6-dichlorohydroquinone + chloride + glutathione disulfide + H+  (cytosol)
   Genes: (A_nodosum_M_contig1812_10_2) or (A_nodosum_M_contig1611_2_1)

164. trans-aconitate 3-methyltransferase
   S-adenosyl-L-methionine + trans-aconitate -> (E)-2-(methoxycarbonylmethyl)butenedioate + S-adenosyl-L-homocysteine  (cytosol)
   Genes: A_nodosum_M_contig1061_12_2

165. S-adenosyl-L-methionine:tRNA (guanosine18-2'-O)-methyltransferase
   S-adenosyl-L-methionine + a guanosine18 in tRNA -> S-adenosyl-L-homocysteine + a 2'-O-methylguanosine18 in tRNA + H+  (cytosol)
   Genes: (A_nodosum_M_contig1_101_23) or (A_nodosum_M_contig15_131_1) or (A_nodosum_M_contig707_1_6) or (A_nodosum_M_contig446_55_1) or (A_nodosum_M_contig354_31_1)

166. S-adenosyl-L-methionine:calmodulin-L-lysine 6-N-methyltransferase
   S-adenosyl-L-methionine + a [calmodulin] L-lysine -> a [calmodulin] N6-methyl-L-lysine + S-adenosyl-L-homocysteine + 2 H+  (cytosol)
   Genes: (A_nodosum_M_contig10736_7_1 and A_nodosum_M_contig7925_7_2 and A_nodosum_M_contig1793_29_3 and A_nodosum_M_contig8382_12_1 and A_nodosum_M_contig7291_1_1) or (A_nodosum_M_contig10736_7_1 and A_nodosum_M_contig7925_7_2 and A_nodosum_M_contig1793_29_3 and A_nodosum_M_contig8382_12_1 and A_nodosum_M_contig8136_3_1 and A_nodosum_M_contig7291_1_1 and A_nodosum_M_contig8382_13_1) or (A_nodosum_M_contig10736_7_1 and A_nodosum_M_contig7291_1_1 and A_nodosum_M_contig7925_7_2 and A_nodosum_M_contig1793_29_3) or (A_nodosum_M_contig8136_3_1 and A_nodosum_M_contig8382_13_1) or (A_nodosum_M_contig10736_7_1 and A_nodosum_M_contig1793_29_3) or (A_nodosum_M_contig7291_1_1 and A_nodosum_M_contig7925_7_2)

167. mRNA (2'-O-methyladenosine-N6-)-methyltransferase
   S-adenosyl-L-methionine + a 5'-(N7-methyl 5'-triphosphoguanosine)-(2'-O-methyladenosine)-[mRNA] -> a 5'-(N7-methyl 5'-triphosphoguanosine)-(N6,2'-O-dimethyladenosine)-[mRNA] + S-adenosyl-L-homocysteine + H+  (cytosol)
   Genes: (A_nodosum_M_contig588_15_1) or (A_nodosum_M_contig1653_3_1) or (A_nodosum_M_contig13_25_2) or (A_nodosum_M_contig67_74_1 and A_nodosum_M_contig67_78_1)

168. D-aspartyl/L-isoaspartyl methyltransferase
   S-adenosyl-L-methionine + a [protein]-L-β-isoaspartate -> S-adenosyl-L-homocysteine + a protein L-β-isoaspartate α-methyl ester  (cytosol)
   Genes: (A_nodosum_M_contig15_158_3) or (A_nodosum_M_contig171_27_1) or (A_nodosum_M_contig50_56_6)

169. Tetradecanoyl-CoA:glycylpeptide N-tetradecanoyltransferase
   myristoyl-CoA + an N-terminal glycyl-[protein] -> an N-terminal N-myristoyl-glycyl-[protein] + CoA + H+  (cytosol)
   Genes: A_nodosum_M_contig1241_11_1

170. phosphatidylinositol N-acetylglucosaminyltransferase
   UDP-N-acetyl-α-D-glucosamine + a 1-phosphatidyl-1D-myo-inositol -> a 6-(N-acetyl-α-D-glucosaminyl)-1-phosphatidyl-1D-myo-inositol + UDP + H+  (cytosol)
   Genes: (A_nodosum_M_contig737_37_1) or (A_nodosum_M_contig729_13_6) or (A_nodosum_M_contig405_12_1) or (A_nodosum_M_contig3684_15_1) or (A_nodosum_M_contig737_37_1 and A_nodosum_M_contig3684_15_1) or (A_nodosum_M_contig2902_14_1) or (A_nodosum_M_contig1657_6_1)

171. 6-(N-acetyl-alpha-D-glucosaminyl)-1-phosphatidyl-1D-myo-inositol acetylhydrolase
   a 6-(N-acetyl-α-D-glucosaminyl)-1-phosphatidyl-1D-myo-inositol + H2O -> acetate + 6-(α-D-glucosaminyl)-1-phosphatidyl-1D-myo-inositol  (cytosol)
   Genes: A_nodosum_M_contig7703_1_1 and A_nodosum_M_contig1906_23_1

172. RXN-22319
   acetic acid <-> H+ + acetate  (cytosol)

173. 6-(alpha-D-glucosaminyl)-1-phosphatidyl-1D-myo-inositol
   6-(α-D-glucosaminyl)-1-phosphatidyl-1D-myo-inositol -> 6-(α-D-glucosaminyl)-1D-myo-inositol 1,2-cyclic phosphate + a 1,2-diacyl-sn-glycerol  (cytosol)
   Genes: A_nodosum_M_contig80_8_1

174. PDAT
   a 1,2-diacyl-sn-glycerol + a phospholipid -> a triacyl-sn-glycerol + a lysophospholipid  (cytosol)
   Genes: (A_nodosum_M_contig105_14_3 and A_nodosum_M_contig105_19_17 and A_nodosum_M_contig105_19_7 and A_nodosum_M_contig5079_1_5 and A_nodosum_M_contig744_11_4 and A_nodosum_M_contig744_12_1) or (A_nodosum_M_contig728_5_2) or (A_nodosum_M_contig105_14_3 and A_nodosum_M_contig105_19_17 and A_nodosum_M_contig105_19_7) or (A_nodosum_M_contig334_26_1) or (A_nodosum_M_contig105_19_17 and A_nodosum_M_contig105_19_7) or (A_nodosum_M_contig105_14_3)

175. RXN-21069
   a lysophospholipid + H2O -> a carboxylate + a glycerophosphodiester + H+  (cytosol)
   Genes: (A_nodosum_M_contig2074_16_1) or (A_nodosum_M_contig2949_5_1) or (A_nodosum_M_contig3115_6_1) or (A_nodosum_M_contig226_49_2)